Galactose metabolism in Microlunatus elymi

Class: Carbohydrate metabolism. Proteins placed by automatic annotation (unreviewed entries).

Member: UDP-glucose 4-epimerase (EC 5.1.3.2). Genes: galE (FOE78_09505, A0A516PY50)
  UDP-alpha-D-glucose = UDP-alpha-D-galactose [RHEA:22168]
